MapMan bin: Coenzyme metabolism > FMN/FAD biosynthesis > ribitol kinase
Species: Punica granatum
Database: MapMan bin assignment (PLAZA 5.0)
Identifier: 7.10.1
Parent bin: Coenzyme metabolism > FMN/FAD biosynthesis

Genes assigned to this bin (1):
- PGR142G2969
